Organism: Leeuwenhoekiella nanhaiensis. Proteins placed by automatic annotation (unreviewed entries).

Member: molybdopterin molybdotransferase (EC 2.10.1.1). Genes: CJ305_04650 (A0A2G1VTZ2)
  adenylyl-molybdopterin + molybdate = Mo-molybdopterin + AMP + H(+) [RHEA:35047]
Member: GTP 3',8-cyclase (EC 4.1.99.22). Genes: moaA (CJ305_04685, A0A2G1VU39)
  GTP + AH2 + S-adenosyl-L-methionine = (8S)-3',8-cyclo-7,8-dihydroguanosine 5'-triphosphate + 5'-deoxyadenosine + L-methionine + A + H(+) [RHEA:49576]
Other members. Genes: CJ305_04680 (A0A2G1VU03)

Pathway: molybdopterin biosynthesis (cofactor biosynthesis) in Leeuwenhoekiella nanhaiensis.
